AMP biosynthesis via de novo pathway in Seongchinamella sediminis

Class: Purine metabolism. Proteins placed by automatic annotation (unreviewed entries).

Sub-pathway: AMP from IMP
Step 1 of 2: adenylosuccinate synthase (EC 6.3.4.4). Genes: purA (DWB85_08405, A0A3L7E051)
  IMP + L-aspartate + GTP = N(6)-(1,2-dicarboxyethyl)-AMP + GDP + phosphate + 2 H(+) [RHEA:15753]
Step 2 of 2: adenylosuccinate lyase (EC 4.3.2.2). Genes: DWB85_16980 (A0A3L7DT99)
  (2S)-2-[5-amino-1-(5-phospho-beta-D-ribosyl)imidazole-4-carboxamido]succinate = 5-amino-1-(5-phospho-beta-D-ribosyl)imidazole-4-carboxamide + fumarate [RHEA:23920]
  N(6)-(1,2-dicarboxyethyl)-AMP = fumarate + AMP [RHEA:16853]
